Organism: Nonomuraea jabiensis. Proteins placed by automatic annotation (unreviewed entries).

Other members. Genes: HD596_007132 (A0A7W9GAW3)

Pathway: L-arabinan degradation (glycan metabolism) in Nonomuraea jabiensis.
